A KEGG organism pathway
Organism: Methanococcoides methylutens (Prokaryotes > Archaea > Methanobacteriota > Methanococcoides)
Derived from the reference map by orthology, which does not show that the pathway is active here.

[Reactions]
  Phosphatidylserine => Phosphatidylethanolamine. Phosphatidylserine <=> Phosphatidylethanolamine + CO2 (R02055, EC 4.1.1.65). Catalysed by phosphatidylserine decarboxylase: MCMEM_0373.
  Glycerone phosphate => sn-Glycerol 1-phosphate. sn-Glycerol 1-phosphate + NAD+ <=> Glycerone phosphate + NADH + H+ (R05679, EC 1.1.1.261). Catalysed by glycerol-1-phosphate dehydrogenase [NAD(P)+]: MCMEM_1514.
  sn-Glycerol 1-phosphate => 3-(O-Geranylgeranyl)-sn-glycerol 1-phosphate. Geranylgeranyl diphosphate + sn-Glycerol 1-phosphate <=> Diphosphate + 3-(O-Geranylgeranyl)-sn-glycerol 1-phosphate (R04158, EC 2.5.1.41). Catalysed by phosphoglycerol geranylgeranyltransferase: MCMEM_2137.
  3-(O-Geranylgeranyl)-sn-glycerol 1-phosphate => 2,3-Bis-(O-geranylgeranyl)-sn-glycerol 1-phosphate. Geranylgeranyl diphosphate + 3-(O-Geranylgeranyl)-sn-glycerol 1-phosphate <=> Diphosphate + 2,3-Bis-(O-geranylgeranyl)-sn-glycerol 1-phosphate (R04520, EC 2.5.1.42). Catalysed by geranylgeranylglycerol-phosphate geranylgeranyltransferase: MCMEM_2160.
  2,3-Bis-(O-geranylgeranyl)-sn-glycerol 1-phosphate => CDP-2,3-bis-(O-geranylgeranyl)-sn-glycerol. CTP + 2,3-Bis-(O-geranylgeranyl)-sn-glycerol 1-phosphate <=> Diphosphate + CDP-2,3-bis-(O-geranylgeranyl)-sn-glycerol (R08966, EC 2.7.7.67). Catalysed by CDP-2,3-bis-(O-geranylgeranyl)-sn-glycerol synthase: MCMEM_1528.
  CDP-2,3-bis-(O-geranylgeranyl)-sn-glycerol => 2,3-Bis-(O-geranylgeranyl)-sn-glycero-1-phospho-L-serine. CDP-2,3-bis-(O-geranylgeranyl)-sn-glycerol + L-Serine <=> CMP + 2,3-Bis-(O-geranylgeranyl)-sn-glycero-1-phospho-L-serine (R10255, EC 2.7.8.38). Catalysed by archaetidylserine synthase: MCMEM_0374.
  2,3-Bis-(O-geranylgeranyl)-sn-glycerol 1-phosphate => 2,3-Bis-(O-phytanyl)-sn-glycerol 1-phosphate. 2,3-Bis-(O-phytanyl)-sn-glycerol 1-phosphate + 8 NAD+ <=> 2,3-Bis-(O-geranylgeranyl)-sn-glycerol 1-phosphate + 8 NADH + 8 H+ (R10325, EC 1.3.1.101). Catalysed by digeranylgeranylglycerophospholipid reductase: MCMEM_0833, MCMEM_0997, MCMEM_1441, MCMEM_1598, MCMEM_1755.
  2,3-Bis-(O-geranylgeranyl)-sn-glycerol 1-phosphate => 2,3-Bis-(O-phytanyl)-sn-glycerol 1-phosphate. 2,3-Bis-(O-phytanyl)-sn-glycerol 1-phosphate + 8 NADP+ <=> 2,3-Bis-(O-geranylgeranyl)-sn-glycerol 1-phosphate + 8 NADPH + 8 H+ (R10326, EC 1.3.1.101). Catalysed by digeranylgeranylglycerophospholipid reductase: MCMEM_0833, MCMEM_0997, MCMEM_1441, MCMEM_1598, MCMEM_1755.
  2,3-Bis-(O-geranylgeranyl)-sn-glycerol 1-phosphate => 2,3-Bis-(O-phytanyl)-sn-glycerol 1-phosphate. 2,3-Bis-(O-phytanyl)-sn-glycerol 1-phosphate + Acceptor <=> 2,3-Bis-(O-geranylgeranyl)-sn-glycerol 1-phosphate + Reduced acceptor (R10331, EC 1.3.7.11). Catalysed by digeranylgeranylglycerophospholipid reductase: MCMEM_0833, MCMEM_0997, MCMEM_1441, MCMEM_1598, MCMEM_1755.
  Glycerone phosphate => sn-Glycerol 1-phosphate. sn-Glycerol 1-phosphate + NADP+ <=> Glycerone phosphate + NADPH + H+ (R05680, EC 1.1.1.261). Catalysed by glycerol-1-phosphate dehydrogenase [NAD(P)+]: MCMEM_1514.

[Compounds on the reference map, across all species]
Acyl-CoA; L-Serine; Acetaldehyde; sn-Glycerol 3-phosphate; Glycerone phosphate; Choline; Phosphatidylcholine; Ethanolamine; CDP-diacylglycerol; CDP-choline; Phosphatidylglycerol; Ethanolamine phosphate; Phosphatidylethanolamine; Phosphatidate; CDP-glycerol; CDP-ethanolamine; Choline phosphate; sn-Glycerol 1-phosphate; 1,2-Diacyl-sn-glycerol; sn-Glycero-3-phosphocholine; 1-Acyl-sn-glycerol 3-phosphate; 1-Phosphatidyl-D-myo-inositol; N-Methylethanolamine phosphate; sn-Glycero-3-phosphoethanolamine; Phosphatidyl-N-methylethanolamine; Acetylcholine; Phosphatidylserine; Acylglycerone phosphate; 1-Acylglycerophosphoinositol; L-Serine-phosphoethanolamine; Phosphatidylglycerophosphate; 2-Acyl-sn-glycerol 3-phosphate; 1-Acyl-sn-glycero-3-phosphocholine; 2-Acyl-sn-glycero-3-phosphocholine; Phosphatidyl-N-dimethylethanolamine; 1-Acyl-sn-glycero-3-phosphoethanolamine; 3-(O-Geranylgeranyl)-sn-glycerol 1-phosphate; 2,3-Bis-(O-geranylgeranyl)-sn-glycerol 1-phosphate; 2-Acyl-sn-glycero-3-phosphoethanolamine; 2-Acyl-sn-glycero-3-phosphoserine; Aminoacyl-phosphatidylglycerol; Cardiolipin; Triethanolamine; Diethanolamine; Phosphodimethylethanolamine; CDP-2,3-bis-(O-geranylgeranyl)-sn-glycerol; 1-Acyl-sn-glycero-3-phosphoserine; 1-Acyl-sn-glycero-3-phosphoglycerol; Monolysocardiolipin; Diacylglycerylhomoserine; Diacylglyceryl-N,N,N-trimethylhomoserine; 2,3-Bis-(O-geranylgeranyl)-sn-glycero-1-phospho-L-serine; 2,3-Bis-(O-phytanyl)-sn-glycerol 1-phosphate; Heptaprenylglyceryl phosphate; Heptaprenylglycerol; Diacetylheptaprenylglycerol

Name of this pathway: Glycerophospholipid metabolism - Methanococcoides methylutens
KEGG pathway mmet00564
Class: Metabolism > Lipid metabolism

[Related pathways]
  Glycolysis / Gluconeogenesis; Glycine, serine and threonine metabolism; Inositol phosphate metabolism; Pyruvate metabolism
